# RNA biosynthesis > DNA-dependent RNA polymerase (Pol) complexes > Pol III catalytic components > subunit 2

Organism: Physcomitrium patens
Source: MapMan bin assignment (PLAZA 5.0)

Genes assigned to this bin (1):
- LOC112295187 (DNA-directed RNA polymerase III subunit 2)

Identifier: 15.1.3.2
Parent bin: RNA biosynthesis > DNA-dependent RNA polymerase (Pol) complexes > Pol III catalytic components
